One subsystem of 16bestgem Scytosiphon promiscuus MALE, a genome-scale metabolic model of Scytosiphon promiscuus: 3 reactions and 3 genes.

1. S-(hydroxymethyl)glutathione synthase
   formaldehyde + glutathione => S-(hydroxymethyl)glutathione  (cytosol)

2. S-(hydroxymethyl)glutathione dehydrogenase
   S-(hydroxymethyl)glutathione + NAD(P)+ => S-formylglutathione + NAD(P)H + H+  (cytosol)
   Genes: (S_promiscuus_M_contig27_8060_1) or (S_promiscuus_M_contig77_17783_1)

3. S-Formylglutathione hydrolase
   S-formylglutathione + H2O => glutathione + H+ + formate  (cytosol)
   Genes: (S_promiscuus_M_contig25_7266_1) or (S_promiscuus_M_contig77_17783_1)

Genes: S_promiscuus_M_contig27_8060_1, S_promiscuus_M_contig77_17783_1, S_promiscuus_M_contig25_7266_1

Subsystem: formaldehyde oxidation II (glutathione-dependent)